Transport, extracellular in Tepidimicrobium xylanilyticum DSM 23310
Subsystem of EMBL GEMs Tepidimicrobium xylanilyticum DSM 23310, a genome-scale metabolic model of Tepidimicrobium xylanilyticum DSM 23310. It holds 30 reactions and 15 genes.
The model file names no subsystems; reactions are grouped by the subsystem or pathway that their identifiers have in BiGG, VMH, KEGG or MetaCyc, so a group may be only a fragment of its pathway.

reaction | equation | compartment | EC | gene rule | PMID
ACACt2: Acetoacetate transport via proton symport | Acetoacetate [extracellular space] + H+ [extracellular space] <-> Acetoacetate [cytosol] + H+ [cytosol] | several | - | WP_093750061.1 | -
ACALDt: Acetaldehyde reversible transport | Acetaldehyde [extracellular space] <-> Acetaldehyde [cytosol] | several | - | none (spontaneous) | -
ALAt2r: L alanine reversible transport via proton symport | L-Alanine [extracellular space] + H+ [extracellular space] <-> L-Alanine [cytosol] + H+ [cytosol] | several | - | WP_093752040.1 or WP_093752181.1 or WP_093753670.1 | -
ALAt4: Alanine-Sodium symporter | L-Alanine [extracellular space] + Sodium [extracellular space] -> L-Alanine [cytosol] + Sodium [cytosol] | several | - | WP_093752181.1 | -
ARAB_Dt: D arabinose reversible transport | D Arabinose [extracellular space] <-> D Arabinose [cytosol] | several | - | - | -
ARGt2r: L arganine reversible transport via proton symport | L-Arginine [extracellular space] + H+ [extracellular space] -> L-Arginine [cytosol] + H+ [cytosol] | several | - | WP_093753692.1 | -
BUTt2r: Butyrate transport via proton symport, reversible | Butyrate (n-C4:0) [extracellular space] + H+ [extracellular space] <-> Butyrate (n-C4:0) [cytosol] + H+ [cytosol] | several | - | WP_093750061.1 | -
BZt: Benzoate transport (diffusion) | Benzoate [extracellular space] <-> Benzoate [cytosol] | several | - | none (spontaneous) | -
CADVt: Lysine/Cadaverine antiporter | 1,5-Diaminopentane [cytosol] + H+ [extracellular space] + L-Lysine [extracellular space] -> H+ [cytosol] + L-Lysine [cytosol] + 1,5-Diaminopentane [extracellular space] | several | - | - | -
CO2t: CO2 transporter via diffusion | CO2 [extracellular space] <-> CO2 [cytosol] | several | - | none (spontaneous) | -
DRIBabc: Deoxyribose transport via ABC system | ATP [cytosol] + H2O [cytosol] + Deoxyribose [extracellular space] -> ADP [cytosol] + H+ [cytosol] + Phosphate [cytosol] + Deoxyribose [cytosol] | several | - | - | -
GLYCLTt2r: Glycolate transport via proton symport, reversible | Glycolate [extracellular space] + H+ [extracellular space] <-> Glycolate [cytosol] + H+ [cytosol] | several | - | - | -
GLYt2r: Glycine reversible transport via proton symport | Glycine [extracellular space] + H+ [extracellular space] <-> Glycine [cytosol] + H+ [cytosol] | several | - | WP_093752181.1 or WP_093753670.1 | -
GUAt2r: Guanine reversible transport via proton symport | Guanine [extracellular space] + H+ [extracellular space] -> Guanine [cytosol] + H+ [cytosol] | several | - | WP_093750289.1 | -
H2Ot: H2O transport via diffusion | H2O [extracellular space] <-> H2O [cytosol] | several | - | none (spontaneous) | -
H2St | Hydrogen sulfide [extracellular space] <-> Hydrogen sulfide [cytosol] | several | - | none (spontaneous) | -
HXANt2r: Hypoxanthine reversible transport via proton symport | H+ [extracellular space] + Hypoxanthine [extracellular space] -> H+ [cytosol] + Hypoxanthine [cytosol] | several | - | WP_093750289.1 | -
INDOLEt2r: Indole transport via proton symport, reversible | H+ [extracellular space] + Indole [extracellular space] <-> H+ [cytosol] + Indole [cytosol] | several | - | - | -
Kt2r: Potassium reversible transport  via proton symport | H+ [extracellular space] + Potassium [extracellular space] -> H+ [cytosol] + Potassium [cytosol] | several | - | WP_093754996.1 or (WP_093755230.1 and WP_093755232.1) | -
MEOHt2: Methanol diffusion | Methanol [extracellular space] <-> Methanol [cytosol] | several | - | - | -
NAt3_1: Sodium proton antiporter  HNA is 11 | Sodium [cytosol] + H+ [extracellular space] -> H+ [cytosol] + Sodium [extracellular space] | several | - | WP_093751975.1 | -
NAt3_15: Sodium proton antiporter (H:NA is 1.5) | 2 Sodium [cytosol] + 3 H+ [extracellular space] -> 3 H+ [cytosol] + 2 Sodium [extracellular space] | several | - | WP_093754763.1 | -
NH4t: Ammonia reversible transport | Ammonium [extracellular space] <-> Ammonium [cytosol] | several | - | none (spontaneous) | -
NMNt7: NMN transport via NMN glycohydrolase | H2O [cytosol] + NMN [extracellular space] -> H+ [cytosol] + Nicotinamide [cytosol] + Alpha-D-Ribose 5-phosphate [cytosol] | several | 3.2.2.14 | - | -
O2t: O2 transport  diffusion | O2 [extracellular space] <-> O2 [cytosol] | several | - | none (spontaneous) | -
PNTOt2: Pantothenate reversible transport via proton symport | H+ [extracellular space] + (R)-Pantothenate [extracellular space] <-> H+ [cytosol] + (R)-Pantothenate [cytosol] | several | - | - | -
PTRCORNt7: Putrescine/ornithine antiporter | Ornithine [cytosol] + Putrescine [extracellular space] <-> Putrescine [cytosol] + Ornithine [extracellular space] | several | - | WP_093752965.1 | -
SPMDt3: Spermidine transport out via proton antiport | Spermidine [cytosol] + H+ [extracellular space] -> H+ [cytosol] + Spermidine [extracellular space] | several | - | WP_093752877.1 | -
SUCCt2r: Succinate transport via proton symport | H+ [extracellular space] + Succinate [extracellular space] <-> H+ [cytosol] + Succinate [cytosol] | several | - | WP_093751105.1 | -
URAt: Uracil transport via facilated diffusion | Uracil [extracellular space] <-> Uracil [cytosol] | several | - | WP_093754451.1 | -

Genes: WP_093750061.1, WP_093752040.1, WP_093752181.1, WP_093753670.1, WP_093753692.1, WP_093750289.1, WP_093754996.1, WP_093755230.1, WP_093755232.1, WP_093751975.1, WP_093754763.1, WP_093752965.1, WP_093752877.1, WP_093751105.1, WP_093754451.1